Gut microbiome atlas model msp_1094: Glycerolipid metabolism
Organism: unclassified Christensenellaceae-Catabacteriaceae (metagenomic species pangenome msp_1094)
10 reactions.
The model file names no subsystems; reactions are grouped by the subsystem or pathway that their identifiers have in BiGG, VMH, KEGG or MetaCyc, so a group may be only a fragment of its pathway.

1. Glycerol:NAD+ oxidoreductase (rxn00762), EC 1.1.1.6
   NADH + H+ + Glycerone → NAD + Glycerol  (cytosol)

2. ATP:glycerol 3-phosphotransferase (rxn00615), EC 2.7.1.30
   ATP + Glycerol → ADP + Glycerol-3-phosphate  (cytosol)

3. acyl-CoA:sn-glycerol-3-phosphate 1-O-acyltransferase (rxn05901), EC 2.3.1.15
   Glycerol-3-phosphate + Acyl-CoA → CoA + 1-Acyl-sn-glycerol 3-phosphate  (cytosol)

4. 1-acylglycerol-3-phosphate O-acyltransferase (rxn06140), EC 2.3.1.51
   1-Acyl-sn-glycerol 3-phosphate + Acyl-CoA → CoA + 1,2-diacyl-sn-glycerol 3-phosphate  (cytosol)

5. Glycerol:NAD+ oxidoreductase (rxn00763), EC 1.1.1.1, 1.1.1.2, 1.1.1.21, 1.1.1.72
   NADH + H+ + D-Glyceraldehyde → NAD + Glycerol  (cytosol)

6. Glycerol:NADP+ oxidoreductase (rxn00765), EC 1.1.1.1, 1.1.1.2, 1.1.1.21, 1.1.1.72
   NADPH + H+ + D-Glyceraldehyde → NADP + Glycerol  (cytosol)

7. D-Glyceraldehyde:NAD+ oxidoreductase (rxn01286), EC 1.2.1.3
   H2O + NAD + D-Glyceraldehyde → NADH + 2 H+ + Glycerate  (cytosol)

8. ATP:1,2-diacylglycerol 3-phosphotransferase (rxn06139), EC 2.7.1.107
   ATP + 1,2-Diacyl-sn-glycerol → ADP + 1,2-diacyl-sn-glycerol 3-phosphate  (cytosol)

9. 1,2-Diacyl-sn-glycerol acylhydrolase (rxn06217), EC 3.1.1.3, 3.1.1.79
   H2O + 1,2-Diacyl-sn-glycerol → Carboxylic acid + H+ + Glyceride  (cytosol)

10. Glycerol-ester acylhydrolase (rxn00983), EC 3.1.1.23, 3.1.1.79
   H2O + Glyceride → Carboxylic acid + H+ + Glycerol  (cytosol)